One subsystem of Lactobacillus rogosae strain ATCC 27753 (Tjmoutinho/Lactobacillus), a genome-scale metabolic model of [Lactobacillus] rogosae: 3 reactions and 2 genes.
The model file names no subsystems; reactions are grouped by the subsystem or pathway that their identifiers have in BiGG, VMH, KEGG or MetaCyc, so a group may be only a fragment of its pathway.

1. rxn11610, EC 3.7.1.-
   H2O + 4-Carboxy-2-hydroxymuconate semialdehyde ⇌ Formate + H+ + 4-Methylene-2-oxoglutarate  (cytosol)
   Genes: 706562_._3_._peg_._960

2. 4-Carboxymuconolactone carboxy-lyase, EC 4.1.1.44
   H+ + 4-Carboxymuconolactone → CO2 + 3-oxoadipate-enol-lactone  (cytosol)
   Genes: 706562_._3_._peg_._944

3. rxn03873, EC 3.7.1.-, 3.7.1.21
   2 H2O + 6-Ketoxycyclohex-1-ene-1-carboxyl-CoA ⇌ H+ + 3-Hydroxypimelyl-CoA  (cytosol)
   Genes: 706562_._3_._peg_._960

Genes: 706562_._3_._peg_._960, 706562_._3_._peg_._944

Subsystem: Benzoate degradation